Regulon: PGSC0003DMG400015015 targets
Species: Solanum tuberosum
Database: PlantRegMap
Method: promoter motif matches that lie in conserved elements or pass the FunTFBS conservation filter

Targets with a functional binding site (FunTFBS) (25):
PGSC0003DMG400000123, PGSC0003DMG400000890, PGSC0003DMG400002069, PGSC0003DMG400003583, PGSC0003DMG400016433, PGSC0003DMG400017144, PGSC0003DMG400019005, PGSC0003DMG400019634, PGSC0003DMG400020292, PGSC0003DMG400020438, PGSC0003DMG400022063, PGSC0003DMG400022698, PGSC0003DMG400023027, PGSC0003DMG400024055, PGSC0003DMG400024699, PGSC0003DMG400026213, PGSC0003DMG400028140, PGSC0003DMG400028710, PGSC0003DMG400030410, PGSC0003DMG400035397, PGSC0003DMG400042301, PGSC0003DMG400043138, PGSC0003DMG400046800, PGSC0003DMG402026940, PGSC0003DMG402027324

Targets with a motif in a conserved element (38):
PGSC0003DMG400000138, PGSC0003DMG400001060, PGSC0003DMG400002493, PGSC0003DMG400003908, PGSC0003DMG400005270, PGSC0003DMG400006146, PGSC0003DMG400006152, PGSC0003DMG400006362, PGSC0003DMG400006451, PGSC0003DMG400007384, PGSC0003DMG400008418, PGSC0003DMG400008907, PGSC0003DMG400009370, PGSC0003DMG400010230, PGSC0003DMG400012295, PGSC0003DMG400013864, PGSC0003DMG400014280, PGSC0003DMG400014613, PGSC0003DMG400016860, PGSC0003DMG400016928, PGSC0003DMG400018129, PGSC0003DMG400018319, PGSC0003DMG400018362, PGSC0003DMG400020060, PGSC0003DMG400022757,
PGSC0003DMG400024507, PGSC0003DMG400025984, PGSC0003DMG400026941, PGSC0003DMG400027569, PGSC0003DMG400027770, PGSC0003DMG400030617, PGSC0003DMG400035274, PGSC0003DMG400037250, PGSC0003DMG400041220, PGSC0003DMG401003606, PGSC0003DMG402010654, PGSC0003DMG402021419, PGSC0003DMG403024899
